A KEGG organism pathway
Organism: Micromonospora robiginosa (Prokaryotes > Bacteria > Actinomycetota > Micromonospora)
Projected from a reference pathway through KEGG orthologs, so not all of it need apply to this organism.

Reactions:
* Protomycinolide IV => Mycinamicin VIII. dTDP-D-desosamine + Protomycinolide IV <=> Mycinamicin VIII + dTDP (R10876, EC 2.4.1.-). Catalysed by protomycinolide IV desosaminyltransferase: H1D33_25625.

Name of this pathway: Biosynthesis of 12-, 14- and 16-membered macrolides - Micromonospora robiginosa
KEGG pathway mfeu00522
Class: Metabolism > Metabolism of terpenoids and polyketides
